RNA biosynthesis > RNA polymerase III-dependent transcription > TFIIIe transcription factor complex > component RPC82
Beta vulgaris, MapMan bin assignment (PLAZA 5.0)

Identifier: 15.4.5.1
Parent bin: RNA biosynthesis > RNA polymerase III-dependent transcription > TFIIIe transcription factor complex

Genes assigned to this bin (1):
- EL10Ac3g05622
